MapMan bin: Cellular respiration > oxidative phosphorylation > alternative NAD(P)H dehydrogenase activities > alternative oxidase (AOx)
Species: Brassica napus
Database: MapMan bin assignment (PLAZA 5.0)
Identifier: 2.4.2.2
Parent bin: Cellular respiration > oxidative phosphorylation > alternative NAD(P)H dehydrogenase activities

Genes assigned to this bin (10):
- C05p38810
- A09p08570
- C05p41020
- A05p26440
- A03p42730
- C01p41930
- C03p52460
- A05p24980
- A01p32840
- C09p09690
